Organism: Punica granatum
Source: MapMan bin assignment (PLAZA 5.0)

Channel component (5):
PGR031G3674, PGR042G1896, PGR083G0839, PGR119G1397, PGR119G2041

Regulator component MICU (2):
PGR044G1422, PGR142G3874

MapMan bin: Solute transport > channels > MCU calcium uniporter complex
Identifier: 24.3.15
Parent bin: Solute transport > channels
Child terms with annotated genes: Solute transport > channels > MCU calcium uniporter complex > channel component MCU (5); Solute transport > channels > MCU calcium uniporter complex > regulator component MICU (2)
